Organism: Populus trichocarpa
Source: MapMan bin assignment (PLAZA 5.0)

Superoxide dismutase activities (13):
- LOC18094427 (copper chaperone for superoxide dismutase, chloroplastic/cytosolic)
- LOC18098251 (superoxide dismutase [Cu-Zn], chloroplastic)
- LOC18098883 (superoxide dismutase [Cu-Zn] 2)
- LOC18103839 (superoxide dismutase [Fe], chloroplastic)
- LOC7455231 (superoxide dismutase [Mn], mitochondrial)
- LOC7456676 (superoxide dismutase [Fe], chloroplastic)
- LOC7465821 (copper chaperone for superoxide dismutase, chloroplastic/cytosolic)
- LOC7473899 (superoxide dismutase [Cu-Zn])
- LOC7474659 (superoxide dismutase [Cu-Zn] 2)
- LOC7477763 (superoxide dismutase [Mn], mitochondrial)
- LOC7486361 (superoxide dismutase [Fe] 3, chloroplastic)
- LOC7491043 (superoxide dismutase [Cu-Zn] 2)
- LOC7491174 (superoxide dismutase [Cu-Zn], chloroplastic)

Catalase (3):
LOC7492123 LOC7494699 LOC7496858

Glutathione peroxidase (7):
LOC7466277, LOC7479317, LOC7472772, LOC7491769, LOC7465857, LOC7468695, Potri.018G017500

MapMan bin: Redox homeostasis > enzymatic reactive oxygen scavenging
Identifier: 10.2
Parent bin: Redox homeostasis
Child terms with annotated genes: Redox homeostasis > enzymatic reactive oxygen scavenging > superoxide dismutase activities (13); Redox homeostasis > enzymatic reactive oxygen scavenging > catalase (3); Redox homeostasis > enzymatic reactive oxygen scavenging > glutathione peroxidase (7)
